Organism: Meridianimarinicoccus aquatilis. Proteins placed by automatic annotation (unreviewed entries).

Sub-pathway: 5-aminolevulinate from glycine
Step 1 of 1: 5-aminolevulinate synthase (EC 2.3.1.37). Genes: hemA (E2L05_14240, A0A4R6ANU3), hemA (E2L05_03100, A0A4R6B3S2)
  succinyl-CoA + glycine + H(+) = 5-aminolevulinate + CO2 + CoA [RHEA:12921]

Sub-pathway: coproporphyrinogen-III from 5-aminolevulinate
Step 1 of 4: porphobilinogen synthase (EC 4.2.1.24). Genes: hemB (E2L05_01315, A0A4R6B5I8)
  2 5-aminolevulinate = porphobilinogen + 2 H2O + H(+) [RHEA:24064]
Step 2 of 4: hydroxymethylbilane synthase (EC 2.5.1.61). Genes: hemC (E2L05_12305, A0A4R6AY08)
  4 porphobilinogen + H2O = hydroxymethylbilane + 4 NH4(+) [RHEA:13185]
Step 4 of 4: uroporphyrinogen decarboxylase (EC 4.1.1.37). Genes: hemE (E2L05_12300, A0A4R6ATK5)
  uroporphyrinogen III + 4 H(+) = coproporphyrinogen III + 4 CO2 [RHEA:19865]

Sub-pathway: protoporphyrinogen-IX from coproporphyrinogen-III (AdoMet route)
Step 1 of 1: coproporphyrinogen dehydrogenase (EC 1.3.98.3). Genes: hemN (E2L05_15235, A0A4R6AN95)
  coproporphyrinogen III + 2 S-adenosyl-L-methionine = protoporphyrinogen IX + 2 5'-deoxyadenosine + 2 L-methionine + 2 CO2 [RHEA:15425]

Sub-pathway: protoporphyrin-IX from protoporphyrinogen-IX
Step 1 of 1. Genes: hemJ (E2L05_06570, A0A4V3BC32)
  protoporphyrinogen IX + 3 A = protoporphyrin IX + 3 AH2 [RHEA:62000]

Pathway: protoporphyrin-IX biosynthesis (porphyrin-containing compound metabolism) in Meridianimarinicoccus aquatilis.
